# Chromatin organisation > nucleosome remodeling > other chromatin remodeling activities > Rad54-like group > chromatin remodeling factor (RAD54)

Organism: Chlamydomonas reinhardtii
Source: MapMan bin assignment (PLAZA 5.0)

Genes assigned to this bin (2):
- CHLRE_03g189000v5 (uncharacterized protein)
- CHLRE_10g430950v5 (uncharacterized protein)

Identifier: 12.4.8.1.1
Parent bin: Chromatin organisation > nucleosome remodeling > other chromatin remodeling activities > Rad54-like group
